One subsystem of AGORA2 Klebsiella aerogenes G7, a genome-scale metabolic model of Klebsiella aerogenes G7, version 2.01: 34 reactions and 52 genes.
Reactions are grouped by the subsystem they have in other AGORA2 strains.

1. 6-phospho-beta-glucosidase, EC 3.2.1.86
   H2O + Salicin 6-phosphate → 2-(Hydroxymethyl)phenol + D-Glucose 6-phosphate  (cytoplasm)
   Genes: Klebsiella_aerogenes_G7__.RAST.CDS.2471 or Klebsiella_aerogenes_G7__.RAST.CDS.4828 or Klebsiella_aerogenes_G7__.RAST.CDS.33 or Klebsiella_aerogenes_G7__.RAST.CDS.1725 or Klebsiella_aerogenes_G7__.RAST.CDS.3517 or Klebsiella_aerogenes_G7__.RAST.CDS.337

2. alpha-D-Glucose 6-phosphate ketol-isomerase, EC 5.3.1.9
   D-Glucose 6-phosphate ⇌ beta-D-glucose 6-phosphate  (cytoplasm)
   Genes: Klebsiella_aerogenes_G7__.RAST.CDS.3739

3. beta-D-Glucose 6-phosphate ketol-isomerase, EC 5.3.1.9
   beta-D-glucose 6-phosphate ⇌ D-Fructose 6-phosphate  (cytoplasm)
   Genes: Klebsiella_aerogenes_G7__.RAST.CDS.3739

4. Phosphofructokinase, EC 2.7.1.11
   ATP + D-Fructose 6-phosphate → ADP + D-Fructose 1,6-bisphosphate + H+  (cytoplasm)
   Genes: Klebsiella_aerogenes_G7__.RAST.CDS.1929 or Klebsiella_aerogenes_G7__.RAST.CDS.3831

5. Fructose-Bisphosphate Aldolase, EC 4.1.2.13
   D-Fructose 1,6-bisphosphate ⇌ Dihydroxyacetone phosphate + Glyceraldehyde 3-phosphate  (cytoplasm)
   Genes: Klebsiella_aerogenes_G7__.RAST.CDS.4800 or Klebsiella_aerogenes_G7__.RAST.CDS.374

6. Triose-Phosphate Isomerase, EC 5.3.1.1
   Dihydroxyacetone phosphate ⇌ Glyceraldehyde 3-phosphate  (cytoplasm)
   Genes: Klebsiella_aerogenes_G7__.RAST.CDS.3486 or Klebsiella_aerogenes_G7__.RAST.CDS.4117 or Klebsiella_aerogenes_G7__.RAST.CDS.2049

7. Glyceraldehyde-3-Phosphate Dehydrogenase, EC 1.2.1.12, 1.2.1.59
   Glyceraldehyde 3-phosphate + NAD+ + phosphate ⇌ 3-Phospho-D-glyceroyl phosphate + H+ + NADH  (cytoplasm)
   Genes: Klebsiella_aerogenes_G7__.RAST.CDS.958 or Klebsiella_aerogenes_G7__.RAST.CDS.1241

8. Acylphosphatase, EC 3.6.1.7
   3-Phospho-D-glyceroyl phosphate + H2O → 3-Phospho-D-glycerate + H+ + phosphate  (cytoplasm)
   Genes: Klebsiella_aerogenes_G7__.RAST.CDS.2312

9. Phosphoglycerate Kinase, EC 2.7.2.3
   3-Phospho-D-glycerate + ATP ⇌ 3-Phospho-D-glyceroyl phosphate + ADP  (cytoplasm)
   Genes: Klebsiella_aerogenes_G7__.RAST.CDS.4799

10. Phosphoglycerate Mutase, EC 5.4.2.1, 5.4.2.11, 5.4.2.12
   D-Glycerate 2-phosphate ⇌ 3-Phospho-D-glycerate  (cytoplasm)
   Genes: Klebsiella_aerogenes_G7__.RAST.CDS.3279 or Klebsiella_aerogenes_G7__.RAST.CDS.1838 or Klebsiella_aerogenes_G7__.RAST.CDS.1521 or Klebsiella_aerogenes_G7__.RAST.CDS.2549 or Klebsiella_aerogenes_G7__.RAST.CDS.4160

11. Fructose-Bisphosphatase, EC 3.1.3.11
   D-Fructose 1,6-bisphosphate + H2O → D-Fructose 6-phosphate + phosphate  (cytoplasm)
   Genes: Klebsiella_aerogenes_G7__.RAST.CDS.4121 or Klebsiella_aerogenes_G7__.RAST.CDS.3537

12. Glucose-6-Phosphate Isomerase, EC 5.3.1.9
   D-Glucose 6-phosphate ⇌ D-Fructose 6-phosphate  (cytoplasm)
   Genes: Klebsiella_aerogenes_G7__.RAST.CDS.3739

13. Phosphoglucomutase, EC 5.4.2.2, 5.4.2.5, 5.4.2.8
   D-Glucose 1-phosphate ⇌ D-Glucose 6-phosphate  (cytoplasm)
   Genes: Klebsiella_aerogenes_G7__.RAST.CDS.2593

14. Salicin 6 phosphate glucohydrolase, EC 3.2.1.86
   H2O + Salicin 6-phosphate → 2-(Hydroxymethyl)phenol + beta-D-glucose 6-phosphate  (cytoplasm)
   Genes: Klebsiella_aerogenes_G7__.RAST.CDS.5073 or Klebsiella_aerogenes_G7__.RAST.CDS.337 or Klebsiella_aerogenes_G7__.RAST.CDS.3517 or Klebsiella_aerogenes_G7__.RAST.CDS.33 or Klebsiella_aerogenes_G7__.RAST.CDS.1725 or Klebsiella_aerogenes_G7__.RAST.CDS.4828 or Klebsiella_aerogenes_G7__.RAST.CDS.2471

15. Arbutin 6-phosphate glucohydrolase, EC 3.2.1.86
   Arbutin 6-phosphate + H2O → D-Glucose 6-phosphate + Hydroquinone  (cytoplasm)
   Genes: Klebsiella_aerogenes_G7__.RAST.CDS.33 or Klebsiella_aerogenes_G7__.RAST.CDS.1725 or Klebsiella_aerogenes_G7__.RAST.CDS.2471 or Klebsiella_aerogenes_G7__.RAST.CDS.4828 or Klebsiella_aerogenes_G7__.RAST.CDS.337 or Klebsiella_aerogenes_G7__.RAST.CDS.3517

16. Arbutin 6-phosphate glucohydrolase, EC 3.2.1.86
   Arbutin 6-phosphate + H2O → beta-D-glucose 6-phosphate + Hydroquinone  (cytoplasm)
   Genes: Klebsiella_aerogenes_G7__.RAST.CDS.5073 or Klebsiella_aerogenes_G7__.RAST.CDS.1725 or Klebsiella_aerogenes_G7__.RAST.CDS.33 or Klebsiella_aerogenes_G7__.RAST.CDS.2471 or Klebsiella_aerogenes_G7__.RAST.CDS.4828 or Klebsiella_aerogenes_G7__.RAST.CDS.337 or Klebsiella_aerogenes_G7__.RAST.CDS.3517

17. alcohol dehydrogenase (ethanol), EC 1.1.1.1, 1.1.1.71
   Ethanol + NAD+ ⇌ Acetaldehyde + H+ + NADH  (cytoplasm)
   Genes: Klebsiella_aerogenes_G7__.RAST.CDS.1957 or Klebsiella_aerogenes_G7__.RAST.CDS.4180 or Klebsiella_aerogenes_G7__.RAST.CDS.3478 or Klebsiella_aerogenes_G7__.RAST.CDS.1595 or Klebsiella_aerogenes_G7__.RAST.CDS.4246 or Klebsiella_aerogenes_G7__.RAST.CDS.4086 or Klebsiella_aerogenes_G7__.RAST.CDS.1367

18. Aldehyde Dehydrogenase (Acetaldehyde, NAD), EC 1.2.1.3, 1.2.1.5
   Acetaldehyde + H2O + NAD+ → Acetate + 2 H+ + NADH  (cytoplasm)
   Genes: Klebsiella_aerogenes_G7__.RAST.CDS.4793 or Klebsiella_aerogenes_G7__.RAST.CDS.5135 or Klebsiella_aerogenes_G7__.RAST.CDS.2726 or Klebsiella_aerogenes_G7__.RAST.CDS.1835 or Klebsiella_aerogenes_G7__.RAST.CDS.4714

19. Acetyl Coenzyme A Synthetase, EC 6.2.1.1
   Acetate + ATP + CoA → Acetyl-CoA + AMP + Diphosphate  (cytoplasm)
   Genes: Klebsiella_aerogenes_G7__.RAST.CDS.3678

20. pyruvate dehydrogenase (dihydrolipoamide) reversible, EC 2.3.1.12
   S-Acetyldihydrolipoamide + CoA ⇌ Acetyl-CoA + dihydrolipoamide  (cytoplasm)
   Genes: Klebsiella_aerogenes_G7__.RAST.CDS.3126

21. Thiamin diphosphate carboxylase
   Acetaldehyde + Thiamine diphosphate ⇌ Hydroxy ethyl Thiamin diphosphate  (cytoplasm)
   Genes: Klebsiella_aerogenes_G7__.RAST.CDS.96

22. 6-phospho-beta-glucosidase, EC 3.2.1.86
   6-Phospho-beta-D-glucosyl-(1,4)-D-glucose + H2O → D-Glucose 6-phosphate + D-glucose  (cytoplasm)
   Genes: Klebsiella_aerogenes_G7__.RAST.CDS.4828 or Klebsiella_aerogenes_G7__.RAST.CDS.2471 or Klebsiella_aerogenes_G7__.RAST.CDS.1725 or Klebsiella_aerogenes_G7__.RAST.CDS.33 or Klebsiella_aerogenes_G7__.RAST.CDS.3517 or Klebsiella_aerogenes_G7__.RAST.CDS.337

23. aldose 1-epimerase (glucose), reversible, EC 5.1.3.3
   beta D-glucose ⇌ D-glucose  (cytoplasm)
   Genes: Klebsiella_aerogenes_G7__.RAST.CDS.2548

24. Hexokinase (D-Glucose:ATP), EC 2.7.1.1, 2.7.1.2
   ATP + D-glucose → ADP + D-Glucose 6-phosphate + H+  (cytoplasm)
   Genes: Klebsiella_aerogenes_G7__.RAST.CDS.98

25. Enolase, EC 4.2.1.11
   D-Glycerate 2-phosphate ⇌ H2O + Phosphoenolpyruvate  (cytoplasm)
   Genes: Klebsiella_aerogenes_G7__.RAST.CDS.5008

26. Pyruvate Kinase, EC 2.7.1.40
   ADP + H+ + Phosphoenolpyruvate → ATP + Pyruvate  (cytoplasm)
   Genes: Klebsiella_aerogenes_G7__.RAST.CDS.749 or Klebsiella_aerogenes_G7__.RAST.CDS.1887

27. L-Lactate Dehydrogenase, EC 1.1.1.27
   L-lactate + NAD+ ⇌ H+ + NADH + Pyruvate  (cytoplasm)
   Genes: Klebsiella_aerogenes_G7__.RAST.CDS.4167

28. phosphoenolpyruvate synthase, EC 2.7.9.2
   ATP + H2O + Pyruvate → AMP + 2 H+ + Phosphoenolpyruvate + phosphate  (cytoplasm)
   Genes: Klebsiella_aerogenes_G7__.RAST.CDS.1906

29. fructose-1-phosphate kinase, EC 2.7.1.56
   ATP + D-Fructose 1-phosphate → ADP + D-Fructose 1,6-bisphosphate + H+  (cytoplasm)
   Genes: unknown gene and Klebsiella_aerogenes_G7__.RAST.CDS.304

30. Glucose-1-phosphatase, irreversible
   D-Glucose 1-phosphate + H2O → D-glucose + phosphate  (cytoplasm)
   Genes: Klebsiella_aerogenes_G7__.RAST.CDS.2139

31. glucose-1-phosphate adenylyltransferase, EC 2.7.7.27
   ATP + D-Glucose 1-phosphate + H+ → ADP alpha-D-glucoside(2-) + Diphosphate  (cytoplasm)
   Genes: unknown gene and Klebsiella_aerogenes_G7__.RAST.CDS.4336

32. ATPD-glucose 6-phosphotransferase, EC 2.7.1.1
   ATP + beta D-glucose → ADP + beta-D-glucose 6-phosphate + H+  (cytoplasm)
   Genes: Klebsiella_aerogenes_G7__.RAST.CDS.98

33. Phosphofructokinase, EC 2.7.1.11
   ATP + D-Tagatose 6-phosphate → ADP + H+ + D-Tagatose 1,6-biphosphate  (cytoplasm)
   Genes: (unknown gene and Klebsiella_aerogenes_G7__.RAST.CDS.304) or Klebsiella_aerogenes_G7__.RAST.CDS.3831

34. D-Glyceraldehyde:NAD+ Oxidoreductase Ec:1.2.1.3
   D-Glyceraldehyde + H2O + NAD+ ⇌ D-glycerate + 2 H+ + NADH  (cytoplasm)
   Genes: Klebsiella_aerogenes_G7__.RAST.CDS.4793 or Klebsiella_aerogenes_G7__.RAST.CDS.2726 or Klebsiella_aerogenes_G7__.RAST.CDS.5135 or Klebsiella_aerogenes_G7__.RAST.CDS.1835 or Klebsiella_aerogenes_G7__.RAST.CDS.4714

Genes: Klebsiella_aerogenes_G7__.RAST.CDS.2471, Klebsiella_aerogenes_G7__.RAST.CDS.4828, Klebsiella_aerogenes_G7__.RAST.CDS.33, Klebsiella_aerogenes_G7__.RAST.CDS.1725, Klebsiella_aerogenes_G7__.RAST.CDS.3517, Klebsiella_aerogenes_G7__.RAST.CDS.337, Klebsiella_aerogenes_G7__.RAST.CDS.5073, Klebsiella_aerogenes_G7__.RAST.CDS.3678, Klebsiella_aerogenes_G7__.RAST.CDS.2312, Klebsiella_aerogenes_G7__.RAST.CDS.1957, Klebsiella_aerogenes_G7__.RAST.CDS.4180, Klebsiella_aerogenes_G7__.RAST.CDS.3478, Klebsiella_aerogenes_G7__.RAST.CDS.1595, Klebsiella_aerogenes_G7__.RAST.CDS.4246, Klebsiella_aerogenes_G7__.RAST.CDS.4086, Klebsiella_aerogenes_G7__.RAST.CDS.1367, Klebsiella_aerogenes_G7__.RAST.CDS.4793, Klebsiella_aerogenes_G7__.RAST.CDS.5135, Klebsiella_aerogenes_G7__.RAST.CDS.2726, Klebsiella_aerogenes_G7__.RAST.CDS.1835, Klebsiella_aerogenes_G7__.RAST.CDS.4714, Klebsiella_aerogenes_G7__.RAST.CDS.5008, Klebsiella_aerogenes_G7__.RAST.CDS.4800, Klebsiella_aerogenes_G7__.RAST.CDS.374, Klebsiella_aerogenes_G7__.RAST.CDS.4121, Klebsiella_aerogenes_G7__.RAST.CDS.3537, Klebsiella_aerogenes_G7__.RAST.CDS.304, Klebsiella_aerogenes_G7__.RAST.CDS.2139, Klebsiella_aerogenes_G7__.RAST.CDS.3739, Klebsiella_aerogenes_G7__.RAST.CDS.2548, Klebsiella_aerogenes_G7__.RAST.CDS.958, Klebsiella_aerogenes_G7__.RAST.CDS.1241, Klebsiella_aerogenes_G7__.RAST.CDS.4336, Klebsiella_aerogenes_G7__.RAST.CDS.98, Klebsiella_aerogenes_G7__.RAST.CDS.4167, Klebsiella_aerogenes_G7__.RAST.CDS.3126, Klebsiella_aerogenes_G7__.RAST.CDS.1929, Klebsiella_aerogenes_G7__.RAST.CDS.3831, Klebsiella_aerogenes_G7__.RAST.CDS.4799, Klebsiella_aerogenes_G7__.RAST.CDS.3279, Klebsiella_aerogenes_G7__.RAST.CDS.1838, Klebsiella_aerogenes_G7__.RAST.CDS.1521, Klebsiella_aerogenes_G7__.RAST.CDS.2549, Klebsiella_aerogenes_G7__.RAST.CDS.4160, Klebsiella_aerogenes_G7__.RAST.CDS.2593, Klebsiella_aerogenes_G7__.RAST.CDS.1906, Klebsiella_aerogenes_G7__.RAST.CDS.749, Klebsiella_aerogenes_G7__.RAST.CDS.1887, Klebsiella_aerogenes_G7__.RAST.CDS.96, Klebsiella_aerogenes_G7__.RAST.CDS.3486, Klebsiella_aerogenes_G7__.RAST.CDS.4117, Klebsiella_aerogenes_G7__.RAST.CDS.2049

Subsystem: Glycolysis/gluconeogenesis